A KEGG organism pathway
Organism: Streptomyces alfalfae (Prokaryotes > Bacteria > Actinomycetota > Streptomyces)
Derived from the reference map by orthology, which does not show that the pathway is active here.

Reaction sequence 1
(1) Pyruvate + Thiamin diphosphate => 2-(alpha-Hydroxyethyl)thiamine diphosphate. Pyruvate + Thiamin diphosphate <=> 2-(alpha-Hydroxyethyl)thiamine diphosphate + CO2 (R00014, EC 1.2.4.1). Catalysed by pyruvate dehydrogenase E1 component: A7J05_00915, A7J05_25045, A7J05_25965.
(2) 2-(alpha-Hydroxyethyl)thiamine diphosphate + Enzyme N6-(lipoyl)lysine <=> [Dihydrolipoyllysine-residue acetyltransferase] S-acetyldihydrolipoyllysine + Thiamin diphosphate (R03270, EC 1.2.4.1). Catalysed by pyruvate dehydrogenase E1 component: A7J05_00915, A7J05_25045, A7J05_25965.
(3) [Dihydrolipoyllysine-residue acetyltransferase] S-acetyldihydrolipoyllysine => Acetyl-CoA + Enzyme N6-(dihydrolipoyl)lysine. Acetyl-CoA + Enzyme N6-(dihydrolipoyl)lysine <=> CoA + [Dihydrolipoyllysine-residue acetyltransferase] S-acetyldihydrolipoyllysine (R02569, EC 2.3.1.12). Catalysed by pyruvate dehydrogenase E2 component (dihydrolipoyllysine-residue acetyltransferase): A7J05_25975.
- Alternative to steps 1-3: Pyruvate => Acetyl-CoA. Pyruvate + CoA + NAD+ <=> Acetyl-CoA + CO2 + NADH + H+ (R00209, EC 1.2.1.104). Catalysed by pyruvate dehydrogenase E1 component: A7J05_00915, A7J05_25045, A7J05_25965; dihydrolipoyl dehydrogenase: A7J05_25980, A7J05_32305; pyruvate dehydrogenase E2 component (dihydrolipoyllysine-residue acetyltransferase): A7J05_25975.
(4) Enzyme N6-(dihydrolipoyl)lysine <=> Enzyme N6-(lipoyl)lysine. Enzyme N6-(dihydrolipoyl)lysine + NAD+ <=> Enzyme N6-(lipoyl)lysine + NADH + H+ (R07618, EC 1.8.1.4). Catalysed by dihydrolipoyl dehydrogenase: A7J05_25980, A7J05_32305.

Reaction sequence 2
(1) Octanoyl-[acp] => [Lipoyl-carrier protein E2]-N6-octanoyl-L-lysine. Octanoyl-[acp] + Lipoyl-carrier protein E2 <=> [Lipoyl-carrier protein E2]-N6-octanoyl-L-lysine + Acyl-carrier protein (R12427, EC 2.3.1.181). Catalysed by lipoyl(octanoyl) transferase: A7J05_25920.
(2) [Lipoyl-carrier protein E2]-N6-octanoyl-L-lysine => Enzyme N6-(dihydrolipoyl)lysine. [Lipoyl-carrier protein E2]-N6-octanoyl-L-lysine + [Fe-S] cluster scaffold protein carrying a [4Fe-4S]2+ cluster + 2 S-Adenosyl-L-methionine + 2 Reduced [2Fe-2S] ferredoxin + 8 H+ <=> Enzyme N6-(dihydrolipoyl)lysine + [Fe-S] cluster scaffold protein + 2 Hydrogen sulfide + 4 Fe2+ + 2 L-Methionine + 2 5'-Deoxyadenosine + 2 Oxidized [2Fe-2S] ferredoxin (R12423, EC 2.8.1.8). Catalysed by lipoyl synthase: A7J05_25915.
(3) From the substrate of step 1: Octanoyl-[acp] => [Glycine cleavage system H]-N6-octanoyl-L-lysine. Octanoyl-[acp] + Glycine cleavage system H <=> [Glycine cleavage system H]-N6-octanoyl-L-lysine + Acyl-carrier protein (R12428, EC 2.3.1.181). Catalysed by lipoyl(octanoyl) transferase: A7J05_25920.
(4) [Glycine cleavage system H]-N6-octanoyl-L-lysine => Dihydrolipoylprotein. [Glycine cleavage system H]-N6-octanoyl-L-lysine + [Fe-S] cluster scaffold protein carrying a [4Fe-4S]2+ cluster + 2 S-Adenosyl-L-methionine + 2 Reduced [2Fe-2S] ferredoxin + 8 H+ <=> Dihydrolipoylprotein + [Fe-S] cluster scaffold protein + 2 Hydrogen sulfide + 4 Fe2+ + 2 L-Methionine + 2 5'-Deoxyadenosine + 2 Oxidized [2Fe-2S] ferredoxin (R12424, EC 2.8.1.8). Catalysed by lipoyl synthase: A7J05_25915.

Reaction sequence 3
(1) Glycine + Lipoylprotein <=> [Protein]-S8-aminomethyldihydrolipoyllysine + CO2 (R03425, EC 1.4.4.2). Catalysed by glycine cleavage system P protein (glycine dehydrogenase): A7J05_30185.
(2) [Protein]-S8-aminomethyldihydrolipoyllysine + Tetrahydrofolate <=> Dihydrolipoylprotein + 5,10-Methylenetetrahydrofolate + Ammonia (R04125, EC 2.1.2.10). Catalysed by glycine cleavage system T protein (aminomethyltransferase): A7J05_11470.
(3) Dihydrolipoylprotein <=> Lipoylprotein. Dihydrolipoylprotein + NAD+ <=> Lipoylprotein + NADH + H+ (R03815, EC 1.8.1.4). Catalysed by dihydrolipoyl dehydrogenase: A7J05_25980, A7J05_32305.
(4) From the substrate of step 2: Glycine + Tetrahydrofolate => Ammonia + 5,10-Methylenetetrahydrofolate. Glycine + Tetrahydrofolate + NAD+ <=> 5,10-Methylenetetrahydrofolate + Ammonia + CO2 + NADH + H+ (R01221, EC 1.4.1.27). Catalysed by glycine cleavage system P protein (glycine dehydrogenase): A7J05_30185; dihydrolipoyl dehydrogenase: A7J05_25980, A7J05_32305; glycine cleavage system T protein (aminomethyltransferase): A7J05_11470; glycine cleavage system H protein: A7J05_11475.

Further reactions
- Links Enzyme N6-(dihydrolipoyl)lysine + 2-Methylpropanoyl-CoA and [Dihydrolipoyllysine-residue (2-methylpropanoyl)transferase] S-(2-methylpropanoyl)dihydrolipoyllysine. 2-Methylpropanoyl-CoA + Enzyme N6-(dihydrolipoyl)lysine <=> CoA + [Dihydrolipoyllysine-residue (2-methylpropanoyl)transferase] S-(2-methylpropanoyl)dihydrolipoyllysine (R02662, EC 2.3.1.168). Catalysed by 2-oxoisovalerate dehydrogenase E2 component (dihydrolipoyl transacylase): A7J05_17605, A7J05_17675.
- Links Enzyme N6-(dihydrolipoyl)lysine + (S)-2-Methylbutanoyl-CoA and [Dihydrolipoyllysine-residue (2-methylpropanoyl)transferase] S-(2-methylbutanoyl)dihydrolipoyllysine. (S)-2-Methylbutanoyl-CoA + Enzyme N6-(dihydrolipoyl)lysine <=> CoA + [Dihydrolipoyllysine-residue (2-methylpropanoyl)transferase] S-(2-methylbutanoyl)dihydrolipoyllysine (R03174, EC 2.3.1.168). Catalysed by 2-oxoisovalerate dehydrogenase E2 component (dihydrolipoyl transacylase): A7J05_17605, A7J05_17675.
- Links Enzyme N6-(dihydrolipoyl)lysine + 3-Methylbutanoyl-CoA and [Dihydrolipoyllysine-residue (2-methylpropanoyl)transferase] S-(3-methylbutanoyl)dihydrolipoyllysine. 3-Methylbutanoyl-CoA + Enzyme N6-(dihydrolipoyl)lysine <=> CoA + [Dihydrolipoyllysine-residue (2-methylpropanoyl)transferase] S-(3-methylbutanoyl)dihydrolipoyllysine (R04097, EC 2.3.1.168). Catalysed by 2-oxoisovalerate dehydrogenase E2 component (dihydrolipoyl transacylase): A7J05_17605, A7J05_17675.
- 2-Oxoglutarate + Thiamin diphosphate => 3-Carboxy-1-hydroxypropyl-ThPP. 2-Oxoglutarate + Thiamin diphosphate <=> 3-Carboxy-1-hydroxypropyl-ThPP + CO2 (R00621, EC 1.2.4.2). Catalysed by multifunctional 2-oxoglutarate metabolism enzyme: kgd (A7J05_12305).
- 3-Carboxy-1-hydroxypropyl-ThPP + Enzyme N6-(lipoyl)lysine <=> [Dihydrolipoyllysine-residue succinyltransferase] S-succinyldihydrolipoyllysine + Thiamin diphosphate (R03316, EC 1.2.4.2). Catalysed by multifunctional 2-oxoglutarate metabolism enzyme: kgd.
- Links Thiamin diphosphate + 3-Methyl-2-oxobutanoic acid and 2-Methyl-1-hydroxypropyl-ThPP. 3-Methyl-2-oxobutanoic acid + Thiamin diphosphate <=> 2-Methyl-1-hydroxypropyl-ThPP + CO2 (R07599, EC 1.2.4.4). Catalysed by 2-oxoisovalerate dehydrogenase E1 component subunit alpha: A7J05_17615, A7J05_17685; 2-oxoisovalerate dehydrogenase E1 component subunit beta: A7J05_17610, A7J05_17680.
- Links 2-Methyl-1-hydroxypropyl-ThPP + Enzyme N6-(lipoyl)lysine and Thiamin diphosphate + [Dihydrolipoyllysine-residue (2-methylpropanoyl)transferase] S-(2-methylpropanoyl)dihydrolipoyllysine. 2-Methyl-1-hydroxypropyl-ThPP + Enzyme N6-(lipoyl)lysine <=> [Dihydrolipoyllysine-residue (2-methylpropanoyl)transferase] S-(2-methylpropanoyl)dihydrolipoyllysine + Thiamin diphosphate (R07600, EC 1.2.4.4). Catalysed by 2-oxoisovalerate dehydrogenase E1 component subunit alpha: A7J05_17615, A7J05_17685; 2-oxoisovalerate dehydrogenase E1 component subunit beta: A7J05_17610, A7J05_17680.
- Links Thiamin diphosphate + 4-Methyl-2-oxopentanoate and 3-Methyl-1-hydroxybutyl-ThPP. 4-Methyl-2-oxopentanoate + Thiamin diphosphate <=> 3-Methyl-1-hydroxybutyl-ThPP + CO2 (R07601, EC 1.2.4.4). Catalysed by 2-oxoisovalerate dehydrogenase E1 component subunit alpha: A7J05_17615, A7J05_17685; 2-oxoisovalerate dehydrogenase E1 component subunit beta: A7J05_17610, A7J05_17680.
- Links 3-Methyl-1-hydroxybutyl-ThPP + Enzyme N6-(lipoyl)lysine and Thiamin diphosphate + [Dihydrolipoyllysine-residue (2-methylpropanoyl)transferase] S-(3-methylbutanoyl)dihydrolipoyllysine. 3-Methyl-1-hydroxybutyl-ThPP + Enzyme N6-(lipoyl)lysine <=> [Dihydrolipoyllysine-residue (2-methylpropanoyl)transferase] S-(3-methylbutanoyl)dihydrolipoyllysine + Thiamin diphosphate (R07602, EC 1.2.4.4). Catalysed by 2-oxoisovalerate dehydrogenase E1 component subunit alpha: A7J05_17615, A7J05_17685; 2-oxoisovalerate dehydrogenase E1 component subunit beta: A7J05_17610, A7J05_17680.
- Links Thiamin diphosphate + (S)-3-Methyl-2-oxopentanoic acid and 2-Methyl-1-hydroxybutyl-ThPP. (S)-3-Methyl-2-oxopentanoic acid + Thiamin diphosphate <=> 2-Methyl-1-hydroxybutyl-ThPP + CO2 (R07603, EC 1.2.4.4). Catalysed by 2-oxoisovalerate dehydrogenase E1 component subunit alpha: A7J05_17615, A7J05_17685; 2-oxoisovalerate dehydrogenase E1 component subunit beta: A7J05_17610, A7J05_17680.
- Links 2-Methyl-1-hydroxybutyl-ThPP + Enzyme N6-(lipoyl)lysine and Thiamin diphosphate + [Dihydrolipoyllysine-residue (2-methylpropanoyl)transferase] S-(2-methylbutanoyl)dihydrolipoyllysine. 2-Methyl-1-hydroxybutyl-ThPP + Enzyme N6-(lipoyl)lysine <=> [Dihydrolipoyllysine-residue (2-methylpropanoyl)transferase] S-(2-methylbutanoyl)dihydrolipoyllysine + Thiamin diphosphate (R07604, EC 1.2.4.4). Catalysed by 2-oxoisovalerate dehydrogenase E1 component subunit alpha: A7J05_17615, A7J05_17685; 2-oxoisovalerate dehydrogenase E1 component subunit beta: A7J05_17610, A7J05_17680.
- [Dihydrolipoyllysine-residue succinyltransferase] S-succinyldihydrolipoyllysine => Succinyl-CoA + Enzyme N6-(dihydrolipoyl)lysine. Succinyl-CoA + Enzyme N6-(dihydrolipoyl)lysine <=> CoA + [Dihydrolipoyllysine-residue succinyltransferase] S-succinyldihydrolipoyllysine (R02570, EC 2.3.1.61). Catalysed by multifunctional 2-oxoglutarate metabolism enzyme: kgd.
- (R)-Lipoate => Lipoyl-AMP. ATP + (R)-Lipoate <=> Diphosphate + Lipoyl-AMP (R07770, EC 6.3.1.20). Catalysed by lipoate---protein ligase: A7J05_06690.
- Octanoic acid => [Lipoyl-carrier protein E2]-N6-octanoyl-L-lysine. ATP + Octanoic acid + Lipoyl-carrier protein E2 <=> [Lipoyl-carrier protein E2]-N6-octanoyl-L-lysine + AMP + Diphosphate (R12429, EC 6.3.1.20). Catalysed by lipoate---protein ligase: A7J05_06690.
- (R)-Lipoate => Lipoylprotein. ATP + (R)-Lipoate + Glycine cleavage system H <=> Lipoylprotein + AMP + Diphosphate (R12433, EC 6.3.1.20). Catalysed by lipoate---protein ligase: A7J05_06690.
- Dihydrolipoate => Dihydrolipoyl-AMP. ATP + Dihydrolipoate <=> Dihydrolipoyl-AMP + Diphosphate (R12434). Catalysed by lipoate---protein ligase: A7J05_06690.
- (R)-Lipoate => Enzyme N6-(lipoyl)lysine. ATP + (R)-Lipoate + Lipoyl-carrier protein E2 <=> Enzyme N6-(lipoyl)lysine + AMP + Diphosphate (R12449, EC 6.3.1.20). Catalysed by lipoate---protein ligase: A7J05_06690.

The pathway described above: Lipoic acid metabolism - Streptomyces alfalfae
KEGG pathway ssia00785
Class: Metabolism > Metabolism of cofactors and vitamins

Modules complete in this genome
- Glycine cleavage system (M00621)
- Pyruvate oxidation, pyruvate => acetyl-CoA (M00307)
- Lipoic acid biosynthesis, plants and bacteria, octanoyl-ACP => dihydrolipoyl-E2/H (M00881)
